Organism: Marchantia polymorpha
Source: MapMan bin assignment (PLAZA 5.0)

Glutamate-glyoxylate transaminase (1):
Mapoly0041s0090

Serine-glyoxylate transaminase (2):
Mapoly0001s0436, Mapoly0066s0091

MapMan bin: Photosynthesis > photorespiration > aminotransferase activities
Identifier: 1.3.3
Parent bin: Photosynthesis > photorespiration
Child terms with annotated genes: Photosynthesis > photorespiration > aminotransferase activities > glutamate-glyoxylate transaminase (1); Photosynthesis > photorespiration > aminotransferase activities > serine-glyoxylate transaminase (2)
